Organism: Manihot esculenta
Source: MapMan bin assignment (MapMan store resource 540)

Genes assigned to this bin (22):
- LOC110600804 (cyclin-dependent protein kinase inhibitor SMR6)
- LOC122721542 (cyclin-dependent protein kinase inhibitor SMR6-like)
- LOC110605556 (cyclin-dependent protein kinase inhibitor SMR6)
- LOC110625719 (cyclin-dependent protein kinase inhibitor SMR2)
- manes.09g025100
- LOC110623779 (cyclin-dependent protein kinase inhibitor SMR14)
- LOC110617072 (cyclin-dependent protein kinase inhibitor SMR9)
- LOC110631063 (cyclin-dependent protein kinase inhibitor SMR9)
- manes.07g117700
- manes.07g093500
- manes.10g028900
- LOC110612894 (cyclin-dependent protein kinase inhibitor SMR5)
- LOC110614042 (cyclin-dependent protein kinase inhibitor SMR10)
- manes.05g007500
- manes.02g130300
- LOC110627006 (cyclin-dependent protein kinase inhibitor SMR10)
- LOC110627942 (cyclin-dependent protein kinase inhibitor SMR6)
- LOC110621860 (cyclin-dependent protein kinase inhibitor SMR11)
- LOC110620546 (cyclin-dependent protein kinase inhibitor SMR11)
- LOC122724681 (cyclin-dependent protein kinase inhibitor SMR4)
- manes.10g053200
- LOC110625024 (cyclin-dependent protein kinase inhibitor SMR3)

MapMan bin: Cell division > cell cycle organisation > cell cycle control > CYCLIN-dependent protein kinase inhibitor activities > inhibitor (SIM)
Identifier: 13.2.1.3.2
Parent bin: Cell division > cell cycle organisation > cell cycle control > CYCLIN-dependent protein kinase inhibitor activities
